Organism: Cyanidioschyzon merolae
Source: MapMan bin assignment (Mercator4 X4, Ensembl Plants 39)

Ubiquinone (4):
- CYME_CMI016C (similar to 3,4-dihydroxy-5-hexaprenylbenzoate methyltransferase, mitochondrial)
- CYME_CMT588C (4-hydroxybenzoate octaprenyltransferase)
- CYME_CMQ068C (probable ubiquinone biosynthesis monooxgenase COQ6)
- preA (prenyl transferase)

Plastoquinone (2):
- CYME_CMD011C (probable MPBQ/MSBQ methyltransferase)
- CYME_CMS413C (hypothetical protein)

Accessory proteins (3):
CYME_CMP133C, CYME_CMB043C, CYME_CMO189C

MapMan bin: Coenzyme metabolism > prenylquinone synthesis
Identifier: 7.8
Parent bin: Coenzyme metabolism
Child terms with annotated genes: Coenzyme metabolism > prenylquinone synthesis > ubiquinone synthesis (4); Coenzyme metabolism > prenylquinone synthesis > plastoquinone synthesis (2); Coenzyme metabolism > prenylquinone synthesis > accessory proteins (3)
